Organism: Francisella frigiditurris. Proteins placed by automatic annotation (unreviewed entries).

Other members. Genes: lspA (KX01_21, A0A1J0KSB1)

Pathway: lipoprotein biosynthesis (signal peptide cleavage) (protein modification) in Francisella frigiditurris.
